5-phospho-alpha-D-ribose 1-diphosphate biosynthesis in Halococcus hamelinensis 100A6

Class: Metabolic intermediate biosynthesis. Proteins placed by automatic annotation (unreviewed entries).

Sub-pathway: 5-phospho-alpha-D-ribose 1-diphosphate from D-ribose 5-phosphate (route I)
Step 1 of 1: ribose-phosphate diphosphokinase (EC 2.7.6.1). Genes: prs (C447_15656, M0LRK4)
  D-ribose 5-phosphate + ATP = 5-phospho-alpha-D-ribose 1-diphosphate + AMP + H(+) [RHEA:15609]
